A KEGG organism pathway
Organism: Chlamydia avium (Prokaryotes > Bacteria > Chlamydiota > Chlamydia)
The steps and any description are KEGG's general ones. This genome's genes are matched to them by orthology.

Genes:
secY (M832_09130): Protein translocase subunit SecY [K03076]
M832_01300: hypothetical protein [K03075]
secD (M832_00100): Protein-export membrane protein SecD [K12257]
yajC (M832_06520): UPF0092 membrane protein [K03210]
yidC (M832_02840): Membrane protein insertase YidC [K03217]
secA (M832_07050): Protein translocase subunit SecA [K03070; EC 7.4.2.8]
ffh (M832_04310): Signal recognition particle protein [K03106; EC 3.6.5.4]
M832_nc0020: Bacterial large signal recognition particle RNA [K01983]
M832_nc0030: Bacterial small signal recognition particle RNA [K01983]
ftsY (M832_05580): Signal recognition particle receptor FtsY [K03110]
lepB (M832_04360): Signal peptidase I [K03100; EC 3.4.21.89]
lspA (M832_00410): Lipoprotein signal peptidase [K03101; EC 3.4.23.36]

Name of this pathway: Protein export - Chlamydia avium
KEGG pathway cav03060
Class: Genetic Information Processing > Folding, sorting and degradation
